Organism: Lupinus albus
Source: MapMan bin assignment (PLAZA 5.0)

Genes assigned to this bin (1):
- Lalb_Chr02g0147641

MapMan bin: RNA processing > pre-mRNA splicing > U12-type-intron-specific minor spliceosome > U11/U12 small nuclear ribonucleoprotein particle (snRNP) > protein factor (U11/U12-20K)
Identifier: 16.2.4.2.1
Parent bin: RNA processing > pre-mRNA splicing > U12-type-intron-specific minor spliceosome > U11/U12 small nuclear ribonucleoprotein particle (snRNP)
